Other glycan degradation - Amborella trichopoda
KEGG pathway atr00511
Organism: Amborella trichopoda (Eukaryotes > Plants > Basal angiosperms > Amborella family)
Genes are placed on KEGG's reference pathway by orthology. The organism may not use every step.
Class: Metabolism > Glycan biosynthesis and metabolism

[Genes]
18444545: uncharacterized protein LOC18444545 [K01190; EC 3.2.1.23]
BGAL17 (18444788): beta-galactosidase 8 isoform X2 [K12309; EC 3.2.1.23]
105420149: LOW QUALITY PROTEIN: beta-hexosaminidase 2-like [K12373; EC 3.2.1.52]
HEXO1 (18447517): beta-hexosaminidase 1 [K12373; EC 3.2.1.52]
HEXO3 (18448622): beta-hexosaminidase 3 [K12373; EC 3.2.1.52]
18448859: LOW QUALITY PROTEIN: beta-hexosaminidase 2 [K12373; EC 3.2.1.52]
18448862: beta-hexosaminidase 2 [K12373; EC 3.2.1.52]
18425707: LOW QUALITY PROTEIN: alpha-mannosidase [K01191; EC 3.2.1.24]
18434345: alpha-mannosidase At3g26720 [K01191; EC 3.2.1.24]
18437159: cytosolic endo-beta-N-acetylglucosaminidase 1 isoform X1 [K01227; EC 3.2.1.96]
18422727: alpha-L-fucosidase 1 [K01206; EC 3.2.1.51]
18441103: alpha-L-fucosidase 1 [K01206; EC 3.2.1.51]
18447843: alpha-L-fucosidase 1 [K01206; EC 3.2.1.51]
18424632: alpha-L-fucosidase 2 isoform X1 [K15923; EC 3.2.1.51]
18439057: alpha-L-fucosidase 2 isoform X1 [K15923; EC 3.2.1.51]
18428222: probable isoaspartyl peptidase/L-asparaginase 3 isoform X1 [K01444; EC 3.5.1.26]
18442581: probable isoaspartyl peptidase/L-asparaginase 3 isoform X1 [K01444; EC 3.5.1.26]
18427714: non-lysosomal glucosylceramidase isoform X1 [K17108; EC 3.2.1.45]
18447240: non-lysosomal glucosylceramidase isoform X1 [K17108; EC 3.2.1.45]
